L-tryptophan biosynthesis in Haloarcula mannanilytica

Class: Amino-acid biosynthesis. Proteins placed by automatic annotation (unreviewed entries).

Sub-pathway: L-tryptophan from chorismate
Step 1 of 5: anthranilate synthase (EC 4.1.3.27). Genes: Harman_03310 (A0A4C2ED37), trpE (Harman_24470, A0A4C2EJF6), Harman_32600 (A0A4C2ELP5)
  chorismate + L-glutamine = anthranilate + pyruvate + L-glutamate + H(+) [RHEA:21732]
Step 2 of 5: anthranilate phosphoribosyltransferase (EC 2.4.2.18). Genes: trpD (Harman_24450, A0A4C2EMA8)
  N-(5-phospho-beta-D-ribosyl)anthranilate + diphosphate = 5-phospho-alpha-D-ribose 1-diphosphate + anthranilate [RHEA:11768]
Step 3 of 5: phosphoribosylanthranilate isomerase (EC 5.3.1.24). Genes: trpF (Harman_24460, A0A4C2EJ41)
  N-(5-phospho-beta-D-ribosyl)anthranilate = 1-(2-carboxyphenylamino)-1-deoxy-D-ribulose 5-phosphate [RHEA:21540]
Step 4 of 5: indole-3-glycerol-phosphate synthase (EC 4.1.1.48). Genes: trpC (Harman_29740, A0A4C2ES83)
  1-(2-carboxyphenylamino)-1-deoxy-D-ribulose 5-phosphate + H(+) = (1S,2R)-1-C-(indol-3-yl)glycerol 3-phosphate + CO2 + H2O [RHEA:23476]
Step 5 of 5: tryptophan synthase (EC 4.2.1.20). Genes: trpB (Harman_29730, A0A4C2EKI0), trpA (Harman_29720, A0A4C2EN15)
  (1S,2R)-1-C-(indol-3-yl)glycerol 3-phosphate + L-serine = D-glyceraldehyde 3-phosphate + L-tryptophan + H2O [RHEA:10532]

Not placed at a step:
Member: isochorismate synthase (EC 5.4.4.2). Genes: Harman_02190 (A0A4C2EDB7)
  chorismate = isochorismate [RHEA:18985]
